Maackiain biosynthesis

Organism: Rosa chinensis
Source: Plant Reactome R-RCH-1119395

Inferred computationally, by protein orthology, from the curated rice pathway; names of forms and residue numbers follow that pathway's proteins.

Parent pathway: Secondary metabolism

Steps:

Step 1. 2'-hydroxypseudobaptigenin+NADPH->(-)-sophorol+NADP+
Equation: 2'-hydroxypseudobaptigenin + NADPH -> (-)-sophorol + NADP+
Compartment: cytosol
Catalysed by: Homologues of isoflavone reductase homolog IRL (LOC_OS01G01650.1), 2'-hydroxyisoflavone reductase activity (EC 1.3.1.45)
Where:
  Homologues of isoflavone reductase homolog IRL (LOC_OS01G01650.1) = any of LOC112168914, LOC112169908, LOC112171731, LOC112168748, RchiOBHm_Chr6g0301301

Members (5): LOC112168748, LOC112168914, LOC112169908, LOC112171731, RchiOBHm_Chr6g0301301